L-phenylalanine biosynthesis in Novosphingobium ginsenosidimutans

Class: Amino-acid biosynthesis. Proteins placed by automatic annotation (unreviewed entries).

Sub-pathway: phenylpyruvate from prephenate
Step 1 of 1: prephenate dehydratase (EC 4.2.1.51). Genes: FRF71_04750 (A0A5B8S2C1)
  prephenate + H(+) = 3-phenylpyruvate + CO2 + H2O [RHEA:21648]
